MapMan bin: Solute transport > carrier-mediated transport > MOP superfamily > MATE family > metabolite transporter (DTX)
Species: Arabidopsis thaliana
Database: MapMan bin assignment (MapMan store resource 532)
Identifier: 24.2.4.1.1
Parent bin: Solute transport > carrier-mediated transport > MOP superfamily > MATE family

Genes assigned to this bin (51):
AT5G38030 AT1G61890 DTX35 TT12 AT1G33090 AT2G04070 AT5G52050 AT3G03620 AT3G26590 AT5G49130 AT1G47530 AT2G04050 AT1G15180 AT1G15160 AT4G00350 AT1G64820 AT1G33080 AT2G34360 AT5G10420 RSH2 DTX1 AT1G71870 ALF5 AT1G15170 AT5G65380
AT1G33110 AT1G23300 AT5G44050 AT4G21903 AT1G66760 AT4G23030 ADS1 AT2G38510 AT1G71140 AT4G22790 AT2G04080 AT5G17700 AT2G04100 AT5G19700 AT4G21910 AT2G04066 AT1G66780 AT1G11670 AT1G73700 ZF14 AT5G52450 AT1G15150 AT3G23550 AT3G21690 AT1G33100
AT2G04090
